LPS lipid A biosynthesis in Inhella crocodyli

Class: Bacterial outer membrane biogenesis. Proteins placed by automatic annotation (unreviewed entries).

Member: UDP-N-acetylglucosamine diphosphorylase (EC 2.7.7.23); glucosamine-1-phosphate N-acetyltransferase (EC 2.3.1.157). Genes: glmU (EOD73_09705, A0A3S2XTB4)
  N-acetyl-alpha-D-glucosamine 1-phosphate + UTP + H(+) = UDP-N-acetyl-alpha-D-glucosamine + diphosphate [RHEA:13509]
  alpha-D-glucosamine 1-phosphate + acetyl-CoA = N-acetyl-alpha-D-glucosamine 1-phosphate + CoA + H(+) [RHEA:13725]
Member: UDP-3-O-(3-hydroxymyristoyl)glucosamine N-acyltransferase (EC 2.3.1.191). Genes: lpxD (EOD73_00205, A0A3S2WTE6)
  a UDP-3-O-[(3R)-3-hydroxyacyl]-alpha-D-glucosamine + a (3R)-hydroxyacyl-[ACP] = a UDP-2-N,3-O-bis[(3R)-3-hydroxyacyl]-alpha-D-glucosamine + holo-[ACP] + H(+) [RHEA:53836]
Member: lipid-A-disaccharide synthase (EC 2.4.1.182). Genes: lpxB (EOD73_00220, A0A3S2XVE1)
  a lipid X + a UDP-2-N,3-O-bis[(3R)-3-hydroxyacyl]-alpha-D-glucosamine = a lipid A disaccharide + UDP + H(+) [RHEA:67828]
